A KEGG organism pathway
Organism: Tepidiforma bonchosmolovskayae (Prokaryotes > Bacteria > Chloroflexota > Tepidiforma)
The steps and any description are KEGG's general ones. This genome's genes are matched to them by orthology.

Genes
  Tbon_03975: PDZ domain-containing protein [K04771; EC 3.4.21.107]
  Tbon_08710: DUF2156 domain-containing protein [K14205; EC 2.3.2.3]

The pathway described above: Cationic antimicrobial peptide (CAMP) resistance - Tepidiforma bonchosmolovskayae
KEGG pathway tbh01503
Class: Human Diseases > Drug resistance: antimicrobial
